# ABC transporters - Hyphomonas neptunium
KEGG pathway hne02010
Organism: Hyphomonas neptunium (Prokaryotes > Bacteria > Alphaproteobacteria > Hyphomonas)
The steps and any description are KEGG's general ones. This genome's genes are matched to them by orthology.
Class: Environmental Information Processing > Membrane transport

[Interactions and regulation (reference wiring, genes placed by orthology)]
- Orthophosphate is linked to the complex of pstB + pstA + pstC + HNE_2990 [pstS] (relation type not given).
- Orthophosphoric monoester is linked to the complex of phnC + phnE + phnD (relation type not given).
- Lipopolysaccharide is linked to the complex of HNE_0796 [wzt] + HNE_0795 [wzm] (relation type not given).
- Fe3+ is linked to the complex of HNE_2695 [afuC] + HNE_2694 [afuB] + HNE_2693 [afuA] (relation type not given).
- Lipoprotein is linked to the complex of HNE_1766 [lolD] + HNE_1765 [lolC_E_F] (relation type not given).
- Lipopolysaccharide is linked to the complex of HNE_0205 [lptB] + HNE_1587 [lptG]/HNE_2275 [lptG] + HNE_1586 [lptF]/HNE_2274 [lptF] (relation type not given).
- Heme is linked to the complex of ccmA + ccmB + ccmC (relation type not given).
- Oligopeptide is linked to the complex of HNE_0172 [oppF] + oppC + oppB + oppA (relation type not given).
- Phospholipid is linked to the complex of HNE_0723 [mlaF]/HNE_2920 [mlaF] + HNE_0724 [mlaE]/HNE_2921 [mlaE] + HNE_2106 [mlaC]/HNE_2138 [mlaC] + HNE_2253 [mlaD]/HNE_2919 [mlaD] (relation type not given).

[Genes]
- HNE_2693: ferric iron uptake ABC transporter (FeT) family, periplasmic iron-binding protein [K02012]
- HNE_2694: ABC transporter, permease protein [K02011]
- HNE_2695: iron ABC transporter, ATP-binding protein [K02010; EC 7.2.2.7]
- HNE_2106: toluene tolerance protein, Ttg2 family [K07323]
- HNE_2138: toluene tolerance protein, Ttg2 family [K07323]
- HNE_2253: mammalian cell entry protein homolog [K02067]
- HNE_2919: virulence factor Mce homolog [K02067]
- HNE_0724: putative membrane protein [K02066]
- HNE_2921: putative membrane protein [K02066]
- HNE_0723: ABC transporter, ATP-binding protein [K02065]
- HNE_2920: ABC transporter, ATP-binding protein [K02065]
- HNE_2990: putative phosphate ABC transporter, periplasmic phosphate-binding protein [K02040]
- pstC (HNE_2032): phosphate ABC transporter, permease protein [K02037]
- pstA (HNE_2031): phosphate ABC transporter, permease protein PtsA [K02038]
- pstB (HNE_2030): phosphate ABC transporter, ATP-binding protein [K02036; EC 7.3.2.1]
- phnD (HNE_2459): phosphonate ABC transporter, periplasmic phosphonate-binding protein [K02044]
- phnE (HNE_2461): phosphonate ABC transporter, permease protein [K02042]
- phnC (HNE_2460): phosphonate ABC transporter, ATP-binding protein [K02041; EC 7.3.2.2]
- oppA (HNE_2874): oligopeptide ABC transporter, periplasmic oligopeptide-binding protein [K15580]
- oppB (HNE_2879): oligopeptide ABC transporter, permease protein [K15581]
- oppC (HNE_2880): oligopeptide ABC transporter, permease protein [K15582]
- HNE_0172: peptide ABC transporter, ATP-binding protein [K10823, K15583]
- HNE_0795: lipopolysaccharide ABC transporter, permease protein [K09690]
- HNE_0796: lipopolysaccharide ABC transporter, ATP-binding protein [K09691; EC 7.5.2.14]
- HNE_1765: lipoprotein releasing system, transmembrane protein, LolC/E family [K09808]
- HNE_1766: lipoprotein releasing system, ATP-binding protein, homolog [K09810; EC 7.6.2.-]
- ccmC (HNE_3517): heme exporter protein CcmC [K02195]
- ccmB (HNE_3516): heme exporter protein CcmB [K02194]
- ccmA (HNE_3515): heme exporter protein CcmA [K02193; EC 7.6.2.5]
- HNE_1586: putative permease [K07091]
- HNE_2274: putative permease [K07091]
- HNE_1587: putative permease [K11720]
- HNE_2275: putative permease, YjgP/YjgQ family [K11720]
- HNE_0205: ABC transporter, ATP-binding protein [K06861; EC 7.5.2.5]
- HNE_3391: putative permease [K09811]
- ftsE (HNE_3390): cell division ATP-binding protein FtsE [K09812]
- HNE_1366: efflux ABC transporter, permease/ATP-binding protein [K11085; EC 7.5.2.6]
- HNE_1242: efflux ABC transporter, heavy metal transporter (HMT) family (ABCB), permease/ATP-binding protein [K24821]
- HNE_3241: putative multidrug ABC transporter, permease/ATP-binding protein [K18893]
- HNE_1661: putative amino acid ABC transporter, ATP-binding protein CydC [K16012]
- HNE_1660: amino acid ABC transporter, permease/ATP-binding protein CydD, putaive [K16013]
- HNE_1647: putative macrolide efflux ABC transporter, permease/ATP-binding protein [K05685; EC 7.6.2.-]
